Phospholipid biosynthesis in Paenacidovorax monticola KACC 19171

Genome GCF_014489595.1 (Betaproteobacteria); 5 of 8 orthologous groups present.

- PlsC, 1-acyl-sn-glycerol-3-phosphate acyltransferase (COG0204; EC 2.3.1.51): H9L24_RS11565 (WP_187734793.1, 246 aa), H9L24_RS12600 (WP_187734955.1, 648 aa), H9L24_RS18195 (WP_187735828.1, 246 aa)
  a 1-acyl-sn-glycero-3-phosphate + an acyl-CoA = a 1,2-diacyl-sn-glycero-3-phosphate + CoA
- Cls, Phosphatidylserine/phosphatidylglycerophosphate/cardiolipin synthase (COG1502; EC 2.7.8.8): H9L24_RS09215 (WP_246483717.1, 525 aa), H9L24_RS11500 (WP_187734783.1, 467 aa), H9L24_RS20195 (WP_187736129.1, 410 aa)
  a CDP-1,2-diacyl-sn-glycerol + L-serine = a 1,2-diacyl-sn-glycero-3-phospho-L-serine + CMP + H(+)
- PgsA, Phosphatidylglycerophosphate synthase (COG0558; EC 2.7.8.5): H9L24_RS01265 (WP_187736655.1, 188 aa)
  a CDP-1,2-diacyl-sn-glycerol + sn-glycerol 3-phosphate = a 1,2-diacyl-sn-glycero-3-phospho-(1'-sn-glycero-3'-phosphate) + CMP + H(+)
- PgpA, Phosphatidylglycerophosphatase A (COG1267; EC 3.1.3.27): H9L24_RS13105 (WP_187735035.1, 169 aa)
  a 1,2-diacyl-sn-glycero-3-phospho-(1'-sn-glycero-3'-phosphate) + H2O = a 1,2-diacyl-sn-glycero-3-phospho-(1'-sn-glycerol) + phosphate
- PgpB, Membrane-associated phospholipid phosphatase (COG0671; EC 3.1.3.27): H9L24_RS00305 (WP_187736499.1, 239 aa), H9L24_RS16965 (WP_187735635.1, 192 aa)
  a 1,2-diacyl-sn-glycero-3-phospho-(1'-sn-glycero-3'-phosphate) + H2O = a 1,2-diacyl-sn-glycero-3-phospho-(1'-sn-glycerol) + phosphate
Not found in this genome: PlsB (COG2937), CdsA (COG0575), Psd (COG0688)
